Bacterial chemotaxis - Methylomonas sp. LW13
KEGG pathway metl02030
Organism: Methylomonas sp. LW13 (Prokaryotes > Bacteria > other Gammaproteobacteria > Methylomonas)
The steps and any description are KEGG's general ones. This genome's genes are matched to them by orthology.
Class: Cellular Processes > Cell motility

Chemotaxis is the process by which cells sense chemical gradients in their environment and then move towards more favorable conditions. In chemotaxis, events at the receptors control autophosphorylation of the CheA histidine kinase, and the phosphohistidine is the substrate for the response regulator CheY, which catalyzes the transfer of the phosphoryl group to a conserved aspartate. The resulting CheY-P can interact with the switch mechanism in the motor. This interaction causes a change in behavior, such as in direction or speed of rotation of flagella.

Interactions and regulation (reference wiring, genes placed by orthology)
Key: -> activation, -| inhibition, => induced expression, =| repressed expression, --- binding, -+- dissociation, ..> indirect effect, -/- lost interaction, ... state change.
U737_01695 [cheA] group (U737_01695 [cheA], U737_08505 [cheA], U737_09485 [cheA], U737_22115 [cheA]) -> cheY group (cheY, U737_01705 [cheY], U737_01860 [cheY], U737_08500 [cheY], U737_08645 [cheY], U737_09475 [cheY]); U737_08545 [cheB] group (U737_08545 [cheB], U737_09455 [cheB], U737_22110 [cheB], U737_18145 [cheBR]); U737_19975 [cheV] (phosphorylation)
U737_08545 [cheB] group -> U737_00275 [mcp] group (U737_00275 [mcp], U737_01685 [mcp], U737_01690 [mcp], U737_01710 [mcp], U737_02550 [mcp], U737_08515 [mcp], U737_08550 [mcp], U737_09375 [mcp], U737_09470 [mcp], U737_09490 [mcp], U737_09505 [mcp], U737_14560 [mcp], U737_14755 [mcp], U737_15830 [mcp], U737_16795 [mcp], U737_21100 [mcp]); U737_16540 [aer] (demethylation, inhibition)
U737_16540 [aer] -> the complex of U737_01680 [cheW] group (U737_01680 [cheW], U737_08510 [cheW], U737_08520 [cheW], U737_09495 [cheW], U737_22085 [cheW], U737_22090 [cheW]) + U737_01695 [cheA] group
U737_00275 [mcp] group -> the complex of U737_01680 [cheW] group + U737_01695 [cheA] group
cheY group ..> the complex of fliN + fliM + fliG
the complex of fliN + fliM + fliG ..> the complex of motA/U737_22105 [motA] + motB/motD
cheD/U737_02115 [cheD]/U737_09460 [cheD] -> U737_00275 [mcp] group; U737_16540 [aer]
U737_01675 [cheR] group (U737_01675 [cheR], U737_08535 [cheR], U737_09465 [cheR], U737_19980 [cheR], U737_18145 [cheBR]) -> U737_00275 [mcp] group; U737_16540 [aer] (methylation, inhibition)
U737_22120 [cheZ] -| cheY group (dephosphorylation)
fliN -| cheY group (dephosphorylation)

Genes
U737_00275: methyl-accepting chemotaxis protein [K03406]
U737_01685: methyl-accepting chemotaxis protein [K03406]
U737_01690: PAS domain S-box protein [K03406]
U737_01710: chemotaxis protein [K03406]
U737_02550: methyl-accepting chemotaxis protein [K03406]
U737_08515: PAS domain-containing protein [K03406]
U737_08550: chemotaxis protein [K03406]
U737_09375: methyl-accepting chemotaxis protein [K03406]
U737_09470: hypothetical protein [K03406]
U737_09490: HAMP domain-containing protein [K03406]
U737_09505: methyl-accepting chemotaxis protein [K03406]
U737_14560: methyl-accepting chemotaxis protein [K03406]
U737_14755: methyl-accepting chemotaxis protein [K03406]
U737_15830: methyl-accepting chemotaxis protein [K03406]
U737_16795: methyl-accepting chemotaxis protein [K03406]
U737_21100: methyl-accepting chemotaxis protein [K03406]
U737_16540: PAS domain-containing protein [K03776]
U737_01695: chemotaxis protein CheA [K03407; EC 2.7.13.3]
U737_08505: chemotaxis protein CheA [K03407; EC 2.7.13.3]
U737_09485: chemotaxis protein CheA [K03407; EC 2.7.13.3]
U737_22115: chemotaxis protein CheA [K03407; EC 2.7.13.3]
U737_01680: chemotaxis protein CheW [K03408]
U737_08510: chemotaxis protein CheW [K03408]
U737_08520: purine-binding chemotaxis protein CheW [K03408]
U737_09495: purine-binding chemotaxis protein CheW [K03408]
U737_22085: chemotaxis protein CheW [K03408]
U737_22090: chemotaxis protein CheW [K03408]
U737_01705: response regulator [K03413]
U737_01860: response regulator [K03413]
U737_08500: response regulator [K03413]
U737_08645: response regulator [K03413]
U737_09475: response regulator [K03413]
cheY (U737_22125): chemotaxis protein CheY [K03413]
U737_22120: protein phosphatase CheZ [K03414]
U737_08545: chemotaxis response regulator protein-glutamate methylesterase [K03412; EC 3.1.1.61, 3.5.1.44]
U737_09455: chemotaxis response regulator protein-glutamate methylesterase [K03412; EC 3.1.1.61, 3.5.1.44]
U737_22110: chemotaxis response regulator protein-glutamate methylesterase [K03412; EC 3.1.1.61, 3.5.1.44]
U737_18145: PAS domain S-box protein [K13924; EC 2.1.1.80, 3.1.1.61]
U737_19975: chemotaxis protein CheV [K03415]
U737_02115: chemoreceptor glutamine deamidase CheD [K03411; EC 3.5.1.44]
cheD (U737_08540): chemoreceptor glutamine deamidase CheD [K03411; EC 3.5.1.44]
U737_09460: chemotaxis protein CheD [K03411; EC 3.5.1.44]
U737_01675: protein-glutamate O-methyltransferase CheR [K00575; EC 2.1.1.80]
U737_08535: protein-glutamate O-methyltransferase CheR [K00575; EC 2.1.1.80]
U737_09465: protein-glutamate O-methyltransferase CheR [K00575; EC 2.1.1.80]
U737_19980: protein-glutamate O-methyltransferase CheR [K00575; EC 2.1.1.80]
fliG (U737_07970): flagellar motor switch protein FliG [K02410]
fliM (U737_22180): flagellar motor switch protein FliM [K02416]
fliN (U737_22175): flagellar motor switch protein FliN [K02417]
motA (U737_01400): flagellar motor stator protein MotA [K02556]
U737_22105: flagellar motor protein [K02556]
motB (U737_01405): motility protein MotB [K02557]
motD (U737_22100): flagellar motor protein MotD [K02557]
